Gut microbiome atlas model msp_0204: Galactose metabolism
Organism: Clostridia bacterium UC5.1-1D10 / [Clostridium] sp. CAG:505 / Firmicutes bacterium CAG:466 (metagenomic species pangenome msp_0204)
20 reactions.
The model file names no subsystems; reactions are grouped by the subsystem or pathway that their identifiers have in BiGG, VMH, KEGG or MetaCyc, so a group may be only a fragment of its pathway.

1. UDPglucose 4-epimerase (rxn00214), EC 5.1.3.2
   UDP-glucose <=> UDP-galactose  (cytosol)

2. UDP-D-galactopyranose furanomutase (rxn00358), EC 5.4.99.9
   UDP-galactose <=> UDP-D-galacto-1,4-furanose  (cytosol)

3. UDPglucose:alpha-D-galactose-1-phosphate uridylyltransferase (rxn00701), EC 2.7.7.12
   UDP-glucose + D-Galactose 1-phosphate <=> UDP-galactose + Glucose-1-phosphate  (cytosol)

4. Galactosylglycerol galactohydrolase (rxn00819), EC 3.2.1.22
   H2O + Galactosylglycerol => Glycerol + Galactose  (cytosol)

5. ATP:D-galactose 1-phosphotransferase (rxn00808), EC 2.7.1.6
   ATP + Galactose => ADP + D-Galactose 1-phosphate  (cytosol)

6. D-Galactose:NAD+ 1-oxidoreductase (rxn11551), EC 1.1.1.21
   NADH + H+ + Galactose <=> NAD + Dulcose  (cytosol)

7. D-Galactose:NADP+ 1-oxidoreductase (rxn11552), EC 1.1.1.21
   NADPH + H+ + Galactose <=> NADP + Dulcose  (cytosol)

8. 1-alpha-D-Galactosyl-myo-inositol galactohydrolase (rxn00890), EC 3.2.1.22
   H2O + Galactinol => Galactose + L-Inositol  (cytosol)

9. Epimelibiose galactohydrolase (rxn00977), EC 3.2.1.22
   H2O + Epimelibiose => Galactose + D-Mannose  (cytosol)

10. Melibiitol galactohydrolase (rxn02093), EC 3.2.1.22
   H2O + Melibiitol => Galactose + Sorbitol  (cytosol)

11. ATP:D-tagatose-6-phosphate 1-phosphotransferase (rxn02314), EC 2.7.1.11, 2.7.1.144, 2.7.1.145, 2.7.1.56
   ATP + D-Tagatose 6-phosphate => ADP + D-Tagatose 1,6-biphosphate  (cytosol)

12. ITP:D-Tagatose 6-phosphate 1-phosphotransferase (rxn02317), EC 2.7.1.11
   ITP + D-Tagatose 6-phosphate <=> IDP + D-Tagatose 1,6-biphosphate  (cytosol)

13. CTP:D-Tagatose 6-phosphate 1-phosphotransferase (rxn02315), EC 2.7.1.11
   CTP + D-Tagatose 6-phosphate => CDP + D-Tagatose 1,6-biphosphate  (cytosol)

14. UTP:D-Tagatose 6-phosphate 1-phosphotransferase (rxn02316), EC 2.7.1.11
   UTP + D-Tagatose 6-phosphate => UDP + D-Tagatose 1,6-biphosphate  (cytosol)

15. ATP:2-dehydro-3-deoxy-galactonokinase (rxn02429), EC 2.7.1.58
   ATP + 2-Dehydro-3-deoxy-D-galactonate => ADP + 2-Dehydro-3-deoxy-D-galactonate 6-phosphate  (cytosol)

16. a-galactosidase (stachyose) (rxn02596), EC 3.2.1.22
   H2O + Stachyose => Galactose + Melitose  (cytosol)

17. Raffinose galactohydrolase (rxn00818), EC 3.2.1.22
   H2O + Melitose => Sucrose + Galactose  (cytosol)

18. alpha-D-Glucoside glucohydrolase (rxn00575), EC 3.2.1.20, 3.2.1.26, 3.2.1.48
   H2O + Sucrose => D-Glucose + D-Fructose  (cytosol)

19. rxn03838, EC 3.2.1.22
   H2O + Manninotriose => Galactose + Melibiose  (cytosol)

20. alpha-D-Glucoside glucohydrolase (rxn00817), EC 3.2.1.20, 3.2.1.22
   H2O + Melibiose => D-Glucose + Galactose  (cytosol)